N(7)-methylguanine-tRNA biosynthesis in Colletotrichum asianum

Class: tRNA modification. Proteins placed by automatic annotation (unreviewed entries).

Member: tRNA (guanine(46)-N(7))-methyltransferase (EC 2.1.1.33). Genes: TRM8 (GQ607_017045, A0A8H3VZV4)
  guanosine(46) in tRNA + S-adenosyl-L-methionine = N(7)-methylguanosine(46) in tRNA + S-adenosyl-L-homocysteine [RHEA:42708]
Other members. Genes: GQ607_000406 (A0A8H3WSQ3)
